# Phenylalanine metabolism - Bradyrhizobium roseum
KEGG pathway bros00360
Organism: Bradyrhizobium roseum (Prokaryotes > Bacteria > Alphaproteobacteria > Bradyrhizobium)
Genes are placed on KEGG's reference pathway by orthology. The organism may not use every step.
Only part of this genome's gene assignments is listed here.
Class: Metabolism > Amino acid metabolism

Reactions:
trans-Cinnamate => cis-3-(3-Carboxyethenyl)-3,5-cyclohexadiene-1,2-diol. trans-Cinnamate + Oxygen + NADH + H+ <=> cis-3-(3-Carboxyethenyl)-3,5-cyclohexadiene-1,2-diol + NAD+ (R06783, EC 1.14.12.19). Catalysed by 3-phenylpropionate/trans-cinnamate dioxygenase ferredoxin reductase component: QUH67_26535.
Phenylacetic acid => Phenylacetyl-CoA. ATP + Phenylacetic acid + CoA <=> AMP + Diphosphate + Phenylacetyl-CoA (R02539, EC 6.2.1.30). Catalysed by phenylacetate-CoA ligase: paaK (QUH67_26270).
Phenylacetyl-CoA => 2-(1,2-Epoxy-1,2-dihydrophenyl)acetyl-CoA. Phenylacetyl-CoA + Oxygen + NADPH + H+ <=> 2-(1,2-Epoxy-1,2-dihydrophenyl)acetyl-CoA + H2O + NADP+ (R09838, EC 1.14.13.149). Catalysed by ring-1,2-phenylacetyl-CoA epoxidase subunit PaaA: paaA (QUH67_26300); ring-1,2-phenylacetyl-CoA epoxidase subunit PaaB: paaB (QUH67_26295); ring-1,2-phenylacetyl-CoA epoxidase subunit PaaC: paaC (QUH67_26290); ring-1,2-phenylacetyl-CoA epoxidase subunit PaaD: paaD (QUH67_26285); ring-1,2-phenylacetyl-CoA epoxidase subunit PaaE: paaE (QUH67_26280).
5-Carboxy-2-pentenoyl-CoA => (3S)-3-Hydroxyadipyl-CoA. 5-Carboxy-2-pentenoyl-CoA + H2O <=> (3S)-3-Hydroxyadipyl-CoA (R06942, EC 4.2.1.17). Catalysed by enoyl-CoA hydratase: QUH67_12135.
(3S)-3-Hydroxyadipyl-CoA => 3-Oxoadipyl-CoA. (3S)-3-Hydroxyadipyl-CoA + NAD+ <=> 3-Oxoadipyl-CoA + NADH + H+ (R06941, EC 1.1.1.157). Catalysed by 3-hydroxybutyryl-CoA dehydrogenase: QUH67_06770, QUH67_22045, QUH67_31480.
Phenylpropanoate => cis-3-(Carboxy-ethyl)-3,5-cyclo-hexadiene-1,2-diol. Phenylpropanoate + Oxygen + NADH + H+ <=> cis-3-(Carboxy-ethyl)-3,5-cyclo-hexadiene-1,2-diol + NAD+ (R06782, EC 1.14.12.19). Catalysed by 3-phenylpropionate/trans-cinnamate dioxygenase ferredoxin reductase component: QUH67_26535.
Phenylacetyl-CoA => Phenylacetic acid. Phenylacetyl-CoA + H2O <=> Phenylacetic acid + CoA (R09840, EC 3.1.2.-). Catalysed by acyl-CoA thioesterase: paaI (QUH67_26275).
Phenyllactate <=> Phenylpyruvate. Phenyllactate + NAD+ <=> Phenylpyruvate + NADH + H+ (R01370, EC 1.1.1.237). Catalysed by hydroxycarboxylate dehydrogenase B: QUH67_11825, QUH67_30270.
Phenylpyruvate <=> L-Phenylalanine. L-Phenylalanine + 2-Oxoglutarate <=> Phenylpyruvate + L-Glutamate (R00694, EC 2.6.1.1, 2.6.1.9). Catalysed by aspartate aminotransferase: QUH67_29605; histidinol-phosphate aminotransferase: hisC (QUH67_19540), hisC (QUH67_31340).
Phenylpyruvate => 2-Hydroxyphenylacetate. Phenylpyruvate + Oxygen <=> 2-Hydroxyphenylacetate + CO2 (R01372, EC 1.13.11.27). Catalysed by 4-hydroxyphenylpyruvate dioxygenase: hppD (QUH67_02490).
D-Phenylalanine <=> Phenylpyruvate. D-Phenylalanine + 2-Oxoglutarate <=> Phenylpyruvate + D-Glutamate (R01582, EC 2.6.1.21). Catalysed by D-alanine transaminase: QUH67_30485.
2-Phenylacetamide => Phenylacetic acid. 2-Phenylacetamide + H2O <=> Phenylacetic acid + Ammonia (R02540, EC 3.5.1.4). Catalysed by amidase: QUH67_03145, QUH67_07030, QUH67_08135, QUH67_22215, QUH67_22365, QUH67_23270, QUH67_23310, QUH67_23625, QUH67_26245, QUH67_27335, QUH67_31970, QUH67_32370.
L-Phenylalanine => 2-Phenylacetamide. L-Phenylalanine + Oxygen <=> 2-Phenylacetamide + CO2 (R00698, EC 1.11.1.21). Catalysed by catalase-peroxidase: katG (QUH67_00270).
Phenethylamine <=> Phenylacetaldehyde. Phenethylamine + Oxygen + H2O <=> Phenylacetaldehyde + Ammonia + Hydrogen peroxide (R02613, EC 1.4.3.21, 1.4.3.4). Catalysed by monoamine oxidase: QUH67_01465; primary-amine oxidase: QUH67_29100.
Phenyllactate <=> Phenylpyruvate. Phenyllactate + NADP+ <=> Phenylpyruvate + NADPH + H+ (R01371, EC 1.1.1.237). Catalysed by hydroxycarboxylate dehydrogenase B: QUH67_11825, QUH67_30270.
